A KEGG organism pathway
Organism: Cupriavidus malaysiensis (Prokaryotes > Bacteria > Betaproteobacteria > Cupriavidus)
Genes are placed on KEGG's reference pathway by orthology. The organism may not use every step.
Only part of this genome's gene assignments is listed here.

Reactions
Succinate + Quinone => Fumarate + Hydroquinone. Quinone + Succinate <=> Hydroquinone + Fumarate (R02164, EC 1.3.5.1). Catalysed by succinate dehydrogenase flavoprotein subunit: BKK80_15885; succinate dehydrogenase iron-sulfur subunit: BKK80_15880; succinate dehydrogenase cytochrome b subunit: BKK80_15895; succinate dehydrogenase membrane anchor subunit: BKK80_15890.
Ubiquinone + NADH + H+ => Ubiquinol + NAD+. Ubiquinone + NADH + H+ + 4 H+ <=> Ubiquinol + NAD+ + 4 H+ (R11945, EC 7.1.1.2). Catalysed by NADH-quinone oxidoreductase subunit A: BKK80_07235; NADH-quinone oxidoreductase subunit B: BKK80_07240, BKK80_24635; NADH-quinone oxidoreductase subunit C: BKK80_07245; NADH-quinone oxidoreductase subunit D: BKK80_07250; NADH-quinone oxidoreductase subunit E: BKK80_07255; NADH-quinone oxidoreductase subunit F: BKK80_07260; NADH-quinone oxidoreductase subunit G: BKK80_07265; NADH-quinone oxidoreductase subunit H: BKK80_07270; NADH-quinone oxidoreductase subunit I: BKK80_07275; NADH-quinone oxidoreductase subunit J: BKK80_07280; NADH-quinone oxidoreductase subunit K: BKK80_07285; NADH-quinone oxidoreductase subunit L: BKK80_07290; NADH-quinone oxidoreductase subunit M: BKK80_07295; NADH-quinone oxidoreductase subunit N: BKK80_07300.

Other genes on the map
BKK80_14535: cytochrome-c oxidase, cbb3-type subunit I [K00404; EC 7.1.1.9]
BKK80_19300: ubiquinol-cytochrome c reductase iron-sulfur subunit [K00411; EC 7.1.1.8]
BKK80_10770: cyd operon protein YbgT [K00424; EC 7.1.1.7]
BKK80_27255: cyd operon protein YbgT [K00424; EC 7.1.1.7]
BKK80_10760: cytochrome d terminal oxidase subunit 1 [K00425; EC 7.1.1.7]
BKK80_25270: hypothetical protein [K00425; EC 7.1.1.7]
BKK80_27265: cytochrome d terminal oxidase subunit 1 [K00425; EC 7.1.1.7]
BKK80_31755: cytochrome ubiquinol oxidase subunit I [K00425; EC 7.1.1.7]
BKK80_32625: cytochrome ubiquinol oxidase subunit I [K00425; EC 7.1.1.7]
BKK80_32665: hypothetical protein [K00425; EC 7.1.1.7]
BKK80_10765: cytochrome d ubiquinol oxidase subunit II [K00426; EC 7.1.1.7]
BKK80_25265: cytochrome d ubiquinol oxidase subunit II [K00426; EC 7.1.1.7]
BKK80_27260: cytochrome d ubiquinol oxidase subunit II [K00426; EC 7.1.1.7]
BKK80_31760: cytochrome BD ubiquinol oxidase subunit II [K00426; EC 7.1.1.7]
BKK80_32630: cytochrome d ubiquinol oxidase subunit II [K00426; EC 7.1.1.7]
BKK80_32660: cytochrome d ubiquinol oxidase subunit II [K00426; EC 7.1.1.7]
BKK80_15070: RNA degradosome polyphosphate kinase [K00937; EC 2.7.4.1]
BKK80_06170: inorganic pyrophosphatase [K01507; EC 3.6.1.1]
BKK80_33740: hypothetical protein [K02109]
BKK80_00635: F0F1 ATP synthase subunit alpha [K02111; EC 7.1.2.2, 7.2.2.1]
BKK80_33745: F0F1 ATP synthase subunit alpha [K02111; EC 7.1.2.2, 7.2.2.1]
BKK80_00625: F0F1 ATP synthase subunit beta [K02112; EC 7.1.2.2, 7.2.2.1]
BKK80_33710: F0F1 ATP synthase subunit beta [K02112; EC 7.1.2.2, 7.2.2.1]
BKK80_00630: F0F1 ATP synthase subunit gamma [K02115]
BKK80_03505: protoheme IX farnesyltransferase [K02257; EC 2.5.1.141]
BKK80_03500: heme A synthase [K02259; EC 1.17.99.9]
BKK80_03465: cytochrome c oxidase subunit I [K02274; EC 7.1.1.9]
BKK80_32215: cytochrome c oxidase subunit I [K02274; EC 7.1.1.9]
BKK80_03460: cytochrome c oxidase subunit II [K02275; EC 7.1.1.9]
BKK80_05880: hypothetical protein [K02275; EC 7.1.1.9]
BKK80_32220: cytochrome B [K02275; EC 7.1.1.9]
BKK80_03480: cytochrome c oxidase subunit 3 [K02276; EC 7.1.1.9]
BKK80_32205: bb3-type cytochrome oxidase subunit IV [K02276; EC 7.1.1.9]
BKK80_32210: bb3-type cytochrome oxidase subunit III [K02276; EC 7.1.1.9]
BKK80_32200: cytochrome C oxidase subunit IV [K02277; EC 7.1.1.9]
BKK80_07400: ubiquinol oxidase subunit II [K02297; EC 7.1.1.3]
BKK80_16830: ubiquinol oxidase subunit II [K02297; EC 7.1.1.3]
BKK80_31365: ubiquinol oxidase subunit II [K02297; EC 7.1.1.3]
BKK80_07405: cytochrome o ubiquinol oxidase subunit I [K02298; EC 7.1.1.3]
BKK80_16835: cytochrome o ubiquinol oxidase subunit I [K02298; EC 7.1.1.3]
BKK80_31370: cytochrome o ubiquinol oxidase subunit I [K02298; EC 7.1.1.3]
BKK80_16335: FAD-dependent oxidoreductase [K03885; EC 1.6.5.9]
BKK80_30535: FAD-dependent oxidoreductase [K03885; EC 1.6.5.9]
BKK80_25055: cytochrome c family protein [K08738]
BKK80_28120: cytochrome C [K08738]
BKK80_00500: polyphosphate kinase 2 [K22468; EC 2.7.4.34]
BKK80_05085: polyphosphate kinase 2 [K22468; EC 2.7.4.34]
BKK80_22080: polyphosphate kinase 2 [K22468; EC 2.7.4.34]

This pathway is Oxidative phosphorylation - Cupriavidus malaysiensis.
KEGG pathway cup00190
Class: Metabolism > Energy metabolism

Modules complete in this genome
Cytochrome c oxidase, cbb3-type (M00156)
Cytochrome bd ubiquinol oxidase (M00153)
NADH:quinone oxidoreductase, prokaryotes (M00144)
Succinate dehydrogenase, prokaryotes (M00149)
Cytochrome bc1 complex respiratory unit (M00151)
Cytochrome c oxidase, prokaryotes (M00155)
F-type ATPase, prokaryotes and chloroplasts (M00157)
